methionine biosynthesis I

Organism: Listeria monocytogenes 10403S
Source: 10403s_RastCyc 1.0.2.1
This pathway was predicted computationally in this organism.

Reactions in order:
1. L-homoserine + succinyl-CoA => O-succinyl-L-homoserine + coenzyme A (EC 2.3.1.46; HOMSUCTRAN-RXN)
   no enzyme is linked to this step in the database
2. L-cysteine + O-succinyl-L-homoserine => H+ + succinate + L-cystathionine (EC 2.5.1.48; O-SUCCHOMOSERLYASE-RXN)
   enzyme: FIG000417: O-acetylhomoserine sulfhydrylase (EC 2.5.1.49) / O-succinylhomoserine sulfhydrylase (EC 2.5.1.48), encoded by LMRG_00277
   enzyme: FIG000660: Cystathionine gamma-synthase (EC 2.5.1.48), encoded by LMRG_01287
3. L-cystathionine + H2O <=> H+ + ammonia + pyruvate + L-homocysteine (EC 4.4.1.8; CYSTATHIONINE-BETA-LYASE-RXN)
   enzyme: Cystathionine beta-lyase (EC 4.4.1.8), encoded by LMRG_01288
4. L-homocysteine + 5-methyl-tetrahydrofolate => L-methionine + tetrahydrofolate (EC 2.1.1.13; HOMOCYSMETB12-RXN)
   no enzyme is linked to this step in the database
5. 4 H+ + 5-methyltetrahydropteroyltri-L-glutamate + L-homocysteine => tetrahydropteroyl tri-L-glutamate + L-methionine (EC 2.1.1.14; HOMOCYSMET-RXN)
   enzyme: FIG000683: 5-methyltetrahydropteroyltriglutamate--homocysteine methyltransferase (EC 2.1.1.14), encoded by LMRG_01286
   follows step 3

Genes (4): LMRG_00277, LMRG_01287, LMRG_01288, LMRG_01286

Identifier: HOMOSER-METSYN-PWY
Synonyms: methionine biosynthesis from homoserine; methionine biosynthesis by transsulfuration
Pathway class: L-methionine De Novo Biosynthesis
Part of: superpathway of methionine biosynthesis (transsulfuration); homoserine and methionine biosynthesis
Linked pathways: L-homoserine -> homoserine biosynthesis
Evidence: computational
